# Protein biosynthesis > organelle machinery > plastidial ribosome > large ribosomal subunit proteome > component psRPL10 or mtRPL10

Organism: Coffea canephora
Source: MapMan bin assignment (PLAZA 5.0)

Genes assigned to this bin (1):
- Cc09_g02380

Identifier: 17.7.2.1.8
Parent bin: Protein biosynthesis > organelle machinery > plastidial ribosome > large ribosomal subunit proteome
